Organism: Brassica napus
Source: MapMan bin assignment (PLAZA 5.0)

Genes assigned to this bin (8):
A05p06710, C04p07870, C03p91760, C06p15260, A06p00800, A08p01410, C06p09530, C06p15270

MapMan bin: Protein homeostasis > ubiquitin-proteasome system > 26S proteasome > 19S regulatory particle > ATPase components > regulatory component RPT1
Identifier: 19.2.5.2.1.1
Parent bin: Protein homeostasis > ubiquitin-proteasome system > 26S proteasome > 19S regulatory particle > ATPase components
